# Vesicle trafficking > ER export trafficking > Coat protein II (COPII) coatomer machinery > coat protein complex > Sec23/24 cargo adaptor subcomplex

Organism: Oryza sativa Kitaake
Source: MapMan bin assignment (PLAZA 5.0)

Vesicle trafficking > ER export trafficking > Coat protein II (COPII) coatomer machinery > coat protein complex > Sec23/24 cargo adaptor subcomplex > component Sec23 (4):
OsKitaake03g333500, OsKitaake09g127800, OsKitaake11g118700, OsKitaake08g184900

Vesicle trafficking > ER export trafficking > Coat protein II (COPII) coatomer machinery > coat protein complex > Sec23/24 cargo adaptor subcomplex > component Sec24 (3):
OsKitaake04g012400, OsKitaake11g134000, OsKitaake12g111600

Identifier: 22.1.1.1.3
Parent bin: Vesicle trafficking > ER export trafficking > Coat protein II (COPII) coatomer machinery > coat protein complex
Child terms with annotated genes: Vesicle trafficking > ER export trafficking > Coat protein II (COPII) coatomer machinery > coat protein complex > Sec23/24 cargo adaptor subcomplex > component Sec23 (4); Vesicle trafficking > ER export trafficking > Coat protein II (COPII) coatomer machinery > coat protein complex > Sec23/24 cargo adaptor subcomplex > component Sec24 (3)
